Organism: Puniceibacterium sediminis. Proteins placed by automatic annotation (unreviewed entries).

Sub-pathway: glycine from L-threonine
Step 2 of 2: glycine C-acetyltransferase (EC 2.3.1.29). Genes: kbl (SAMN06265370_103166, A0A238VU21)
  glycine + acetyl-CoA = (2S)-2-amino-3-oxobutanoate + CoA [RHEA:20736]

Pathway: L-threonine degradation via oxydo-reductase pathway (amino-acid degradation) in Puniceibacterium sediminis.
